Target: Rexo2
Organism: Mus musculus (translated from human by orthology)
Identifier: Q9D8S4
Protein name: Oligoribonuclease, mitochondrial

Regulation collected from pathway and interaction resources:
Ar (Androgen receptor) regulates transcription of Rexo2 [HTRIdb; PMID 20610535]